Organism: Oryza sativa ssp. indica
Source: MapMan bin assignment (PLAZA 5.0)

Genes assigned to this bin (3):
- OsR498G0101352700.01
- OsR498G1221029500.01
- OsR498G1119281000.01

MapMan bin: Protein translocation > endoplasmic reticulum > co-translational insertion system > Sec61 subcomplex > subunit beta
Identifier: 23.3.1.3.2
Parent bin: Protein translocation > endoplasmic reticulum > co-translational insertion system > Sec61 subcomplex
